Pyruvate fermentation to lactate in Intrasporangium calvum DSM 43043

Class: Fermentation. Proteins placed by automatic annotation (unreviewed entries).

Sub-pathway: (S)-lactate from pyruvate
Step 1 of 1: L-lactate dehydrogenase (EC 1.1.1.27). Genes: ldh (Intca_3315, E6SEC1)
  (S)-lactate + NAD(+) = pyruvate + NADH + H(+) [RHEA:23444]
